Virion - Hepatitis viruses - Vigna radiata (mung bean)
KEGG pathway vra03272
Organism: Vigna radiata (mung bean) (Eukaryotes > Plants > Eudicots > Pea family)
The steps and any description are KEGG's general ones. This genome's genes are matched to them by orthology.
Class: Genetic Information Processing > Information processing in viruses

## Genes
106775917: LOW QUALITY PROTEIN: uncharacterized protein LOC106775917 [K01278; EC 3.4.14.5]
106772174: vacuolar-sorting protein BRO1 [K12200]
106759810: ESCRT-related protein CHMP1B [K12197]
106761056: vacuolar protein sorting-associated protein 32 homolog 2 [K12194]
106769263: vacuolar protein sorting-associated protein 32 homolog 2 [K12194]
106756694: charged multivesicular body protein 7 isoform X1 [K15053]
106756514: protein SUPPRESSOR OF K(+) TRANSPORT GROWTH DEFECT 1 isoform X1 [K12196]
106759413: protein SUPPRESSOR OF K(+) TRANSPORT GROWTH DEFECT 1 isoform X1 [K12196]
106756150: protein ELC-like [K12183]
